Organism: Asparagus officinalis
Source: MapMan bin assignment (PLAZA 5.0)

Genes assigned to this bin (5):
evm.TU.AsparagusV1_03.1237.V1.1, evm.TU.AsparagusV1_03.1913.V1.1, evm.TU.AsparagusV1_07.3776.V1.1, evm.TU.AsparagusV1_08.1207.V1.1, evm.TU.AsparagusV1_08.2575.V1.1

MapMan bin: RNA processing > mRNA sequestration > mRNA-binding regulatory factor (RBP45/47)
Identifier: 16.8.4
Parent bin: RNA processing > mRNA sequestration
